L-histidine biosynthesis in Qipengyuania gaetbuli

Class: Amino-acid biosynthesis. Proteins placed by automatic annotation (unreviewed entries).

Sub-pathway: L-histidine from 5-phospho-alpha-D-ribose 1-diphosphate
Step 1 of 9: ATP phosphoribosyltransferase (EC 2.4.2.17). Genes: hisG (GRI42_07535, A0A844XZP7)
  1-(5-phospho-beta-D-ribosyl)-ATP + diphosphate = 5-phospho-alpha-D-ribose 1-diphosphate + ATP [RHEA:18473]
Step 2 of 9: phosphoribosyl-ATP diphosphatase (EC 3.6.1.31). Genes: hisE (GRI42_09480, A0A844Y0F4)
  1-(5-phospho-beta-D-ribosyl)-ATP + H2O = 1-(5-phospho-beta-D-ribosyl)-5'-AMP + diphosphate + H(+) [RHEA:22828]
Step 3 of 9: phosphoribosyl-AMP cyclohydrolase (EC 3.5.4.19); phosphoribosyl-ATP diphosphatase (EC 3.6.1.31). Genes: hisI (GRI42_04540, A0A844XXJ8)
  1-(5-phospho-beta-D-ribosyl)-5'-AMP + H2O = 1-(5-phospho-beta-D-ribosyl)-5-[(5-phospho-beta-D-ribosylamino)methylideneamino]imidazole-4-carboxamide [RHEA:20049]
  1-(5-phospho-beta-D-ribosyl)-ATP + H2O = 1-(5-phospho-beta-D-ribosyl)-5'-AMP + diphosphate + H(+) [RHEA:22828]
Step 4 of 9: 1-(5-phosphoribosyl)-5-[(5-phosphoribosylamino)methylideneamino]imidazole-4-carboxamide isomerase (EC 5.3.1.16). Genes: hisA (GRI42_09490, A0A844Y2I7)
  1-(5-phospho-beta-D-ribosyl)-5-[(5-phospho-beta-D-ribosylamino)methylideneamino]imidazole-4-carboxamide = 5-[(5-phospho-1-deoxy-D-ribulos-1-ylimino)methylamino]-1-(5-phospho-beta-D-ribosyl)imidazole-4-carboxamide [RHEA:15469]
Step 5 of 9: imidazole glycerol-phosphate synthase (EC 4.3.2.10). Genes: hisF (GRI42_09485, A0A844Y379)
  5-[(5-phospho-1-deoxy-D-ribulos-1-ylimino)methylamino]-1-(5-phospho-beta-D-ribosyl)imidazole-4-carboxamide + L-glutamine = D-erythro-1-(imidazol-4-yl)glycerol 3-phosphate + 5-amino-1-(5-phospho-beta-D-ribosyl)imidazole-4-carboxamide + L-glutamate + H(+) [RHEA:24793]
Step 5 of 9: imidazole glycerol-phosphate synthase (EC 4.3.2.10); glutaminase (EC 3.5.1.2). Genes: hisH (GRI42_09495, A0A844Y0R3)
  5-[(5-phospho-1-deoxy-D-ribulos-1-ylimino)methylamino]-1-(5-phospho-beta-D-ribosyl)imidazole-4-carboxamide + L-glutamine = D-erythro-1-(imidazol-4-yl)glycerol 3-phosphate + 5-amino-1-(5-phospho-beta-D-ribosyl)imidazole-4-carboxamide + L-glutamate + H(+) [RHEA:24793]
  L-glutamine + H2O = L-glutamate + NH4(+) [RHEA:15889]
Step 6 of 9: imidazoleglycerol-phosphate dehydratase (EC 4.2.1.19). Genes: hisB (GRI42_09500, A0A844XZX8)
  D-erythro-1-(imidazol-4-yl)glycerol 3-phosphate = 3-(imidazol-4-yl)-2-oxopropyl phosphate + H2O [RHEA:11040]
Step 7 of 9: histidinol-phosphate transaminase (EC 2.6.1.9). Genes: hisC (GRI42_10615, A0A844Y1A5)
  L-histidinol phosphate + 2-oxoglutarate = 3-(imidazol-4-yl)-2-oxopropyl phosphate + L-glutamate [RHEA:23744]
Step 9 of 9: histidinol dehydrogenase (EC 1.1.1.23). Genes: hisD (GRI42_07540, A0A844XYT7)
  L-histidinol + 2 NAD(+) + H2O = L-histidine + 2 NADH + 3 H(+) [RHEA:20641]
